MapMan bin: Vesicle trafficking > post-Golgi trafficking > vesicle tethering > RAB-GTPase membrane association > RAB-GTPase geranylgeranyltransferase (RGT) complex > subunit alpha
Species: Vanilla planifolia
Database: MapMan bin assignment (PLAZA 5.0)
Identifier: 22.3.4.4.1.1
Parent bin: Vesicle trafficking > post-Golgi trafficking > vesicle tethering > RAB-GTPase membrane association > RAB-GTPase geranylgeranyltransferase (RGT) complex

Genes assigned to this bin (2):
- HPP92_013453
- HPP92_013470
